A KEGG organism pathway
Organism: Prevotella nigrescens (Prokaryotes > Bacteria > Bacteroidota > Prevotella)
The steps and any description are KEGG's general ones. This genome's genes are matched to them by orthology.
Only part of this genome's gene assignments is listed here.

[Reactions]
Acetyl-CoA <=> Acetyl phosphate. Acetyl-CoA + Orthophosphate <=> CoA + Acetyl phosphate (R00230, EC 2.3.1.8). Catalysed by phosphate acetyltransferase: pta (J5A59_03510).

Name of this pathway: Taurine and hypotaurine metabolism - Prevotella nigrescens
KEGG pathway pni00430
Class: Metabolism > Metabolism of other amino acids

[Modules complete in this genome]
Phosphate acetyltransferase-acetate kinase pathway, acetyl-CoA => acetate (M00579)
